# Cellular respiration > pyruvate oxidation > mitochondrial pyruvate dehydrogenase complex > component E1 heterodimer > subunit beta

Organism: Brachypodium distachyon
Source: MapMan bin assignment (PLAZA 5.0)

Genes assigned to this bin (2):
- LOC100823497 (pyruvate dehydrogenase E1 component subunit beta-1, mitochondrial)
- LOC100845850 (pyruvate dehydrogenase E1 component subunit beta-2, mitochondrial)

Identifier: 2.2.1.1.2
Parent bin: Cellular respiration > pyruvate oxidation > mitochondrial pyruvate dehydrogenase complex > component E1 heterodimer
